Histidine metabolism - Veillonella rogosae
KEGG pathway vrg00340
Organism: Veillonella rogosae (Prokaryotes > Bacteria > other Bacillota > Veillonella)
Projected from a reference pathway through KEGG orthologs, so not all of it need apply to this organism.
Class: Metabolism > Amino acid metabolism

Histidine biosynthesis, PRPP => histidine (module M00026, complete in this genome)
1) 5-Phospho-alpha-D-ribose 1-diphosphate <=> 1-(5-Phospho-D-ribosyl)-ATP. 1-(5-Phospho-D-ribosyl)-ATP + Diphosphate <=> ATP + 5-Phospho-alpha-D-ribose 1-diphosphate (R01071, EC 2.4.2.17). Catalysed by ATP phosphoribosyltransferase: hisG (OKW85_00705).
2) 1-(5-Phospho-D-ribosyl)-ATP => Phosphoribosyl-AMP. 1-(5-Phospho-D-ribosyl)-ATP + H2O <=> Phosphoribosyl-AMP + Diphosphate (R04035, EC 3.6.1.31). Catalysed by phosphoribosyl-ATP pyrophosphohydrolase: hisE (OKW85_00735).
3) Phosphoribosyl-AMP => 5-(5-Phospho-D-ribosylaminoformimino)-1-(5-phosphoribosyl)-imidazole-4-carboxamide. Phosphoribosyl-AMP + H2O <=> 5-(5-Phospho-D-ribosylaminoformimino)-1-(5-phosphoribosyl)-imidazole-4-carboxamide (R04037, EC 3.5.4.19). Catalysed by phosphoribosyl-AMP cyclohydrolase: hisI (OKW85_00730).
4) 5-(5-Phospho-D-ribosylaminoformimino)-1-(5-phosphoribosyl)-imidazole-4-carboxamide <=> N-(5'-Phospho-D-1'-ribulosylformimino)-5-amino-1-(5''-phospho-D-ribosyl)-4-imidazolecarboxamide (R04640, EC 5.3.1.16). Catalysed by phosphoribosylformimino-5-aminoimidazole carboxamide ribotide isomerase: hisA (OKW85_00720).
5) N-(5'-Phospho-D-1'-ribulosylformimino)-5-amino-1-(5''-phospho-D-ribosyl)-4-imidazolecarboxamide => D-erythro-1-(Imidazol-4-yl)glycerol 3-phosphate. N-(5'-Phospho-D-1'-ribulosylformimino)-5-amino-1-(5''-phospho-D-ribosyl)-4-imidazolecarboxamide + L-Glutamine <=> D-erythro-1-(Imidazol-4-yl)glycerol 3-phosphate + 1-(5'-Phosphoribosyl)-5-amino-4-imidazolecarboxamide + L-Glutamate (R04558, EC 4.3.2.10). Catalysed by imidazole glycerol-phosphate synthase subunit HisF: hisF (OKW85_00725), hisF (OKW85_00750); imidazole glycerol-phosphate synthase subunit HisH: hisH (OKW85_00745).
6) D-erythro-1-(Imidazol-4-yl)glycerol 3-phosphate => 3-(Imidazol-4-yl)-2-oxopropyl phosphate. D-erythro-1-(Imidazol-4-yl)glycerol 3-phosphate <=> 3-(Imidazol-4-yl)-2-oxopropyl phosphate + H2O (R03457, EC 4.2.1.19). Catalysed by imidazoleglycerol-phosphate dehydratase: hisB (OKW85_00715).
7) 3-(Imidazol-4-yl)-2-oxopropyl phosphate <=> L-Histidinol phosphate. L-Histidinol phosphate + 2-Oxoglutarate <=> 3-(Imidazol-4-yl)-2-oxopropyl phosphate + L-Glutamate (R03243, EC 2.6.1.9). Catalysed by histidinol-phosphate aminotransferase: hisC (OKW85_00740).
8) L-Histidinol phosphate => L-Histidinol. L-Histidinol phosphate + H2O <=> L-Histidinol + Orthophosphate (R03013, EC 3.1.3.15). Catalysed by histidinol-phosphatase (PHP family): hisJ (OKW85_00650).
9) L-Histidinol => L-Histidinal. L-Histidinol + NAD+ <=> L-Histidinal + NADH + H+ (R03012, EC 1.1.1.23). Catalysed by histidinol dehydrogenase: hisD (OKW85_00710).
10) L-Histidinal => L-Histidine. L-Histidinal + H2O + NAD+ <=> L-Histidine + NADH + H+ (R01163, EC 1.1.1.23). Catalysed by histidinol dehydrogenase: hisD.

Further reactions
  Imidazole-4-acetaldehyde => Imidazole-4-acetate. Imidazole-4-acetaldehyde + NAD+ + H2O <=> Imidazole-4-acetate + NADH + H+ (R04065, EC 1.2.1.3). Catalysed by aldehyde dehydrogenase (NAD+): OKW85_07240.

Modules complete in this genome
  Histidine biosynthesis, PRPP => histidine (M00026)
